A KEGG organism pathway
Organism: Halohasta litchfieldiae (Prokaryotes > Archaea > Methanobacteriota > Halohasta)
Projected from a reference pathway through KEGG orthologs, so not all of it need apply to this organism.
Only part of this genome's gene assignments is listed here.

## Reactions
- 7-Methyl-3-oxo-6-octenoyl-CoA => 5-Methylhex-4-enoyl-CoA. 7-Methyl-3-oxo-6-octenoyl-CoA + CoA <=> 5-Methylhex-4-enoyl-CoA + Acetyl-CoA (R08091, EC 2.3.1.16). Catalysed by acetyl-CoA acyltransferase: halTADL_3329.
- 5-Methyl-3-oxo-4-hexenoyl-CoA => 3-Methylcrotonyl-CoA. 5-Methyl-3-oxo-4-hexenoyl-CoA + CoA <=> 3-Methylcrotonyl-CoA + Acetyl-CoA (R08095, EC 2.3.1.16). Catalysed by acetyl-CoA acyltransferase: halTADL_3329.

The pathway described above: Pinene, camphor and geraniol degradation - Halohasta litchfieldiae
KEGG pathway hae00907
Class: Metabolism > Metabolism of terpenoids and polyketides
